Clusters of the STRING functional association network
Organism: Pediococcus pentosaceus ATCC 25745

Glycerophospholipid metabolism: gpsA, tagD, plsX, PEPE_RS04235, plsY, PEPE_RS06625
Mixed, incl. QueT transporter, and Protein of unknown function DUF2829: PEPE_RS04365, PEPE_0900, PEPE_RS04370, PEPE_RS04375, PEPE_RS04380
Mixed, incl. Nicotinamide nucleotide biosynthetic process, and Ribosome assembly: PEPE_RS03440, PEPE_RS03445, yqeH, yhbY, nadD, yqeK, rsfS, PEPE_RS03475, tmcAL, nadK, PEPE_RS07375, PEPE_RS07380, PEPE_RS07385, PEPE_RS07390, nadE, PEPE_RS07400, rlmH
Mixed, incl. NAD biosynthetic process, and Ribosome assembly: PEPE_RS03440, PEPE_RS03445, yqeH, yhbY, nadD, yqeK, rsfS, PEPE_RS03475, tmcAL, rlmH
NAD biosynthetic process, and Ribosome assembly: yqeH, yhbY, nadD, yqeK, rsfS
Mixed, incl. Nicotinamide nucleotide biosynthetic process, and YqgF/RNase H-like domain: nadK, PEPE_RS07375, PEPE_RS07380, PEPE_RS07385, PEPE_RS07390, nadE, PEPE_RS07400
Mixed, incl. Cysteine and methionine metabolism, and Sulfur relay system: PEPE_RS02450, PEPE_RS03130, metK, PEPE_RS03140, PEPE_RS05640, recD2, PEPE_RS05655, PEPE_RS05660, mnmA, PEPE_RS05670, PEPE_RS05675, PEPE_RS05680, PEPE_RS05685, PEPE_RS05695, tpx, thiI, PEPE_RS06270, msrC, PEPE_RS06290, PEPE_1299, PEPE_RS06300, luxS, mnmG, mnmE
Mixed, incl. Sulfur relay system, and Cysteine and methionine metabolism: PEPE_RS05640, recD2, PEPE_RS05655, PEPE_RS05660, mnmA, PEPE_RS05670, PEPE_RS05675, PEPE_RS05680, PEPE_RS05685, PEPE_RS05695, tpx, thiI, PEPE_RS06270, luxS, mnmG, mnmE
Mixed, incl. Cold shock, CspA, and Carbon-sulfur lyase activity: PEPE_RS05670, PEPE_RS05680, PEPE_RS05685, PEPE_RS05695, luxS
Sulfur relay system, and Peroxiredoxin activity: mnmA, PEPE_RS05675, tpx, thiI, PEPE_RS06270, mnmG, mnmE
Mixed, incl. Small ribosomal subunit, and K Homology domain, type 2: rpsD, rpsK, rpsM, rpsC, rpsJ, rpsL
Cysteine and methionine metabolism, and Sugar (and other) transporter: PEPE_RS02450, PEPE_RS03130, metK, PEPE_RS03140, msrC
Mixed, incl. Cell cycle, and Peptidoglycan biosynthesis: PEPE_RS01815, murB, PEPE_RS02950, murE, PEPE_RS03290, murC, PEPE_RS03565, PEPE_RS04225, PEPE_RS04230, PEPE_RS04505, recU, PEPE_RS04515, gpsB, PEPE_RS05120, PEPE_RS05125, PEPE_RS05130, PEPE_RS05135, PEPE_RS05190, PEPE_RS05395, PEPE_RS05580, PEPE_RS05620, PEPE_RS05705, PEPE_RS05710, PEPE_RS05715, ftsZ, ftsA, divIB, murG, murD, mraY, PEPE_RS05750, ftsL, rsmH, mraZ, PEPE_RS09135, PEPE_RS05820, PEPE_RS05825, mecA, spxA, PEPE_RS05955, mreD, mreC, PEPE_RS06245, ezrA, ddl, PEPE_RS06360, PEPE_RS06665, murF, PEPE_RS08330, PEPE_RS08400
Cell cycle, and Carboxypeptidase: murB, murE, PEPE_RS03290, murC, PEPE_RS03565, PEPE_RS04505, PEPE_RS05395, PEPE_RS05580, PEPE_RS05620, PEPE_RS05705, PEPE_RS05710, PEPE_RS05715, ftsZ, ftsA, divIB, murG, murD, mraY, PEPE_RS05750, ftsL, rsmH, mraZ, PEPE_RS09135, mreD, mreC, PEPE_RS06245, ddl, PEPE_RS06360, PEPE_RS06665, murF, PEPE_RS08330, PEPE_RS08400
Cell cycle, and Carboxypeptidase: murB, murE, PEPE_RS03290, murC, PEPE_RS03565, PEPE_RS04505, PEPE_RS05580, PEPE_RS05705, PEPE_RS05710, PEPE_RS05715, ftsZ, ftsA, divIB, murG, murD, mraY, PEPE_RS05750, ftsL, rsmH, mraZ, mreD, mreC, PEPE_RS06245, ddl, PEPE_RS06360, murF, PEPE_RS08330
Cell cycle: murB, murE, murC, PEPE_RS03565, PEPE_RS05580, PEPE_RS05705, PEPE_RS05710, PEPE_RS05715, ftsZ, ftsA, divIB, murG, murD, mraY, PEPE_RS05750, ftsL, rsmH, mraZ, ddl, PEPE_RS06360, murF
Peptidoglycan synthesis, and Cell cycle protein: murB, murE, murC, PEPE_RS03565, PEPE_RS05580, divIB, murG, murD, mraY, PEPE_RS05750, ftsL, rsmH, mraZ, ddl, PEPE_RS06360, murF
Cell cycle, and rRNA base methylation: PEPE_RS03565, PEPE_RS05580, divIB, murG, murD, mraY, PEPE_RS05750, ftsL, rsmH, mraZ, PEPE_RS06360
Vancomycin resistance, and PASTA domain: divIB, murG, murD, mraY, PEPE_RS05750
Peptidoglycan synthesis: murB, murE, murC, ddl, murF
Reproduction, and DivIVA family: PEPE_RS05705, PEPE_RS05710, PEPE_RS05715, ftsZ, ftsA
Mixed, incl. Sulfatase, N-terminal, and Thioredoxin-like superfamily: PEPE_RS01815, PEPE_RS02950, PEPE_RS04225, PEPE_RS04230, recU, PEPE_RS04515, gpsB, PEPE_RS05120, PEPE_RS05125, PEPE_RS05130, PEPE_RS05135, PEPE_RS05190, PEPE_RS05820, PEPE_RS05825, mecA, spxA, PEPE_RS05955, ezrA
Mixed, incl. DivIVA family, and tRNA endonuclease-like domain superfamily: PEPE_RS04225, PEPE_RS04230, recU, PEPE_RS04515, gpsB, ezrA
Mixed, incl. Sulfatase, N-terminal, and TPR repeat: PEPE_RS01815, PEPE_RS02950, PEPE_RS05120, PEPE_RS05125, PEPE_RS05130, PEPE_RS05135, PEPE_RS05190, PEPE_RS05955
Mixed, incl. glutaminyl-tRNA synthase (glutamine-hydrolyzing) activity, and DNA helicase, UvrD/REP type: helD, asnS, rpoY, PEPE_RS06615, rlmD, gatB, gatA, gatC, PEPE_RS06645, pcrA, rpoE
glutaminyl-tRNA synthase (glutamine-hydrolyzing) activity, and tRNA synthetases class II (D, K and N): asnS, gatB, gatA, gatC, PEPE_RS06645
DNA helicase, UvrD/REP type, and RNA polymerase activity: helD, rpoY, pcrA, rpoE
Mixed, incl. Cell death, and Zinc-finger: PEPE_RS03345, ytpR, PEPE_RS03355, PEPE_RS03365, mutM, coaE, nrdR, PEPE_RS03390, dnaI, PEPE_RS03405, PEPE_RS03410, PEPE_RS03415, PEPE_RS03420
Mixed, incl. DnaD domain, and ATP-cone domain: mutM, coaE, nrdR, PEPE_RS03390, dnaI
Mixed, incl. GGDEF domain, and MFS_1 like family: PEPE_RS00050, PEPE_RS00065, PEPE_RS02335, dacA, PEPE_RS02350
Mixed, incl. Establishment of competence for transformation, and DNA repair: PEPE_RS02100, PEPE_RS09310, PEPE_RS05550, PEPE_RS05560, coaD, rsmD, PEPE_RS05575, typA, PEPE_RS05590, PEPE_RS05595, def, PEPE_RS05930, PEPE_RS05935, PEPE_RS05940, PEPE_RS05945, PEPE_RS05950, PEPE_RS05960, PEPE_RS05965, PEPE_1234, PEPE_RS05975, comGC, comGB, comGA, PEPE_RS06000, PEPE_RS06005, PEPE_RS06010, PEPE_RS06015
Mixed, incl. Establishment of competence for transformation, and DNA replication initiation: PEPE_RS02100, PEPE_RS09310, PEPE_RS05550, PEPE_RS05560, PEPE_RS05930, PEPE_RS05935, PEPE_RS05940, PEPE_RS05945, PEPE_RS05950, PEPE_RS05960, PEPE_RS05965, PEPE_1234, PEPE_RS05975, comGC, comGB, comGA
Establishment of competence for transformation, and DNA replication initiation: PEPE_RS02100, PEPE_RS09310, PEPE_RS05550, PEPE_RS05560, PEPE_RS05975, comGC, comGB, comGA
Mixed, incl. Calcineurin-like phosphoesterase, and Amino acid permease: PEPE_RS05930, PEPE_RS05935, PEPE_RS05940, PEPE_RS05945, PEPE_RS05950
Mixed, incl. Peptide deformylase, and Elongation Factor G, domain II: coaD, rsmD, PEPE_RS05575, typA, PEPE_RS05590, PEPE_RS05595, def
Mixed, incl. S-adenosyl-L-methionine-dependent methyltransferase superfamily, and Palmitate: PEPE_RS02095, PEPE_RS03215, prsA, PEPE_RS03320, PEPE_RS03325, PEPE_RS03330, PEPE_RS03335, trmB, PEPE_RS04240, PEPE_RS04245, PEPE_RS04430, rlmD
Mixed, incl. Palmitate, and HIT-like domain: prsA, PEPE_RS03320, PEPE_RS03325, PEPE_RS03330, PEPE_RS03335, trmB
Mixed, incl. AAA domain, and Arginine binding: PEPE_RS03280, argR, PEPE_RS03295, PEPE_RS03300, PEPE_RS03305, PEPE_RS03310
Mixed, incl. Na+/H+ antiporter family, and ArsC family: PEPE_RS05110, PEPE_RS05115, abc-f, cca, PEPE_RS05175, nhaC
Mixed, incl. Lysine biosynthesis, and Aminopeptidase: PEPE_RS00550, PEPE_RS00555, PEPE_RS00565, PEPE_RS00570, PEPE_RS00630, asd, PEPE_RS00640, dapB, dapA, PEPE_RS00655, dapH, lysA, PEPE_RS00670, dapF, pepV, PEPE_RS01490, PEPE_RS01870, PEPE_RS01875, pepX, PEPE_RS01885, PEPE_RS02060, PEPE_RS02910, PEPE_RS06025, ccpA, PEPE_RS06055, proC, pepF, PEPE_RS07945, PEPE_RS07950, birA, PEPE_RS07970, PEPE_RS07975, PEPE_RS07980, pepT
